One subsystem of Path2Models BMID000000140610, a genome-scale metabolic model of Schizophyllum commune (strain H4-8 / FGSC 9210): 29 reactions and 25 genes.
The model assigns no subsystems; reactions are grouped by the KEGG pathway of their KEGG reaction, so a group may be only a fragment of its pathway. Arrows are two-way because the pipeline did not curate directions.

1. 5-phosphoribosylamine:diphosphate phospho-alpha-D-ribosyltransferase (glutamate-amidating), EC 2.4.2.14
   H2O + L-glutamine zwitterion + 5-phosphoribosyl diphosphate ⇌ diphosphate(3-) + 5-phosphonato-D-ribosylaminium(1-) + L-glutamate  (intracellular)
   Genes: SCHCODRAFT_02682546 [SCHCODRAFT_81451]

2. hydrogen-carbonate:L-glutamine amido-ligase (ADP-forming, carbamate-phosphorylating), EC 6.3.5.5
   H2O + 2 ATP + L-glutamine zwitterion + bicarbonate ⇌ 2 H(+) + carbamoyl phosphate(2-) + 2 ADP + L-glutamate + phosphate  (intracellular)
   Genes: SCHCODRAFT_02634918 [SCHCODRAFT_58625] or SCHCODRAFT_02631390 [SCHCODRAFT_77734] or SCHCODRAFT_02629622 [SCHCODRAFT_82438]

3. carbamoyl-phosphate:L-aspartate carbamoyltransferase, EC 2.1.3.2
   H(+) + N-carbamoyl-L-aspartate(2-) + phosphate ⇌ carbamoyl phosphate(2-) + L-aspartate(1-)  (intracellular)
   Genes: SCHCODRAFT_02629622 [SCHCODRAFT_82438]

4. IMP:L-aspartate ligase (GDP-forming), EC 6.3.4.4
   H(+) + IMP(2-) + L-aspartate(1-) + GTP ⇌ 2 H(+) + GDP(2-) + N(6)-(1,2-dicarboxylatoethyl)-AMP(4-) + phosphate  (intracellular)
   Genes: SCHCODRAFT_02608728 [SCHCODRAFT_73898]

5. N6-(1,2-dicarboxyethyl)AMP AMP-lyase (fumarate-forming), EC 4.3.2.2
   AMP + fumarate(2-) ⇌ N(6)-(1,2-dicarboxylatoethyl)-AMP(4-)  (intracellular)
   Genes: SCHCODRAFT_02752257 [SCHCODRAFT_60311]

6. L-aspartate:L-glutamine amido-ligase (AMP-forming), EC 6.3.5.4
   H2O + ATP + L-glutamine zwitterion + L-aspartate(1-) ⇌ H(+) + diphosphate(3-) + AMP + L-asparagine zwitterion + L-glutamate  (intracellular)
   Genes: SCHCODRAFT_02605973 [SCHCODRAFT_84546]

7. L-aspartate:ammonia ligase (AMP-forming), EC 6.3.1.1, 6.3.5.4
   H(+) + diphosphate(3-) + AMP + L-asparagine zwitterion ⇌ NH4(+) + ATP + L-aspartate(1-)  (intracellular)
   Genes: SCHCODRAFT_02605973 [SCHCODRAFT_84546]

8. L-Aspartate:2-oxoglutarate aminotransferase, EC 2.6.1.1
   oxaloacetate + L-glutamate ⇌ 2-oxoglutarate + L-aspartate(1-)  (intracellular)
   Genes: SCHCODRAFT_02611066 [SCHCODRAFT_42521] or SCHCODRAFT_02606113 [SCHCODRAFT_65913]

9. L-Alanine:2-oxoglutarate aminotransferase, EC 2.6.1.2
   pyruvate + L-glutamate ⇌ 2-oxoglutarate + L-alanine zwitterion  (intracellular)
   Genes: SCHCODRAFT_02643927 [SCHCODRAFT_61980] or SCHCODRAFT_02617999 [SCHCODRAFT_10951]

10. L-Glutamate:NADP+ oxidoreductase (transaminating), EC 1.4.1.13
   H(+) + 2-oxoglutarate + L-glutamine zwitterion + NADPH ⇌ NADP(+) + 2 L-glutamate  (intracellular)
   Genes: SCHCODRAFT_02607326 [SCHCODRAFT_74235] or SCHCODRAFT_02614458 [SCHCODRAFT_66501] or SCHCODRAFT_02637838 [SCHCODRAFT_69850]

11. L-glutamate:NAD+ oxidoreductase (transaminating), EC 1.4.1.14
   H(+) + NADH(2-) + 2-oxoglutarate + L-glutamine zwitterion ⇌ NAD(+) + 2 L-glutamate  (intracellular)
   Genes: SCHCODRAFT_02607326 [SCHCODRAFT_74235] or SCHCODRAFT_02614458 [SCHCODRAFT_66501] or SCHCODRAFT_02637838 [SCHCODRAFT_69850]

12. L-glutamate:NAD+ oxidoreductase (deaminating), EC 1.4.1.2, 1.4.1.3, 1.4.1.4
   H2O + NAD(+) + L-glutamate ⇌ H(+) + NADH(2-) + NH4(+) + 2-oxoglutarate  (intracellular)
   Genes: SCHCODRAFT_02614458 [SCHCODRAFT_66501] or SCHCODRAFT_02637838 [SCHCODRAFT_69850] or SCHCODRAFT_02607326 [SCHCODRAFT_74235]

13. L-Glutamate:NADP+ oxidoreductase (deaminating), EC 1.4.1.13, 1.4.1.2, 1.4.1.3, 1.4.1.4
   H2O + NADP(+) + L-glutamate ⇌ H(+) + NH4(+) + 2-oxoglutarate + NADPH  (intracellular)
   Genes: SCHCODRAFT_02637838 [SCHCODRAFT_69850] or SCHCODRAFT_02614458 [SCHCODRAFT_66501] or SCHCODRAFT_02607326 [SCHCODRAFT_74235]

14. 4-aminobutanoate:2-oxoglutarate aminotransferase, EC 2.6.1.19
   4-oxobutanoate + L-glutamate ⇌ 4-aminobutanoate + 2-oxoglutarate  (intracellular)
   Genes: SCHCODRAFT_02620265 [SCHCODRAFT_82131]

15. L-glutamate 1-carboxy-lyase (4-aminobutanoate-forming), EC 4.1.1.15, 4.1.1.19
   H(+) + L-glutamate ⇌ CO(2) + 4-aminobutanoate  (intracellular)
   Genes: SCHCODRAFT_02636719 [SCHCODRAFT_59494] or SCHCODRAFT_02626039 [SCHCODRAFT_76684]

16. 4-aminobutyrate transaminase (pyruvate dependent), EC 2.6.1.-, 2.6.1.96
   4-oxobutanoate + L-alanine zwitterion ⇌ 4-aminobutanoate + pyruvate  (intracellular)
   Genes: SCHCODRAFT_02620265 [SCHCODRAFT_82131]

17. L-Alanine:glyoxylate aminotransferase, EC 2.6.1.44
   pyruvate + glycine ⇌ L-alanine zwitterion + glyoxylate  (intracellular)
   Genes: SCHCODRAFT_02617999 [SCHCODRAFT_10951] or SCHCODRAFT_02643927 [SCHCODRAFT_61980]

18. L-Alanine:NAD+ oxidoreductase (deaminating), EC 1.4.1.1
   H2O + L-alanine zwitterion + NAD(+) ⇌ H(+) + NADH(2-) + NH4(+) + pyruvate  (intracellular)
   Genes: SCHCODRAFT_02617999 [SCHCODRAFT_10951] or SCHCODRAFT_02643927 [SCHCODRAFT_61980]

19. Succinate-semialdehyde:NAD+ oxidoreductase, EC 1.2.1.16, 1.2.1.24
   2 H(+) + NADH(2-) + succinate(2-) ⇌ 4-oxobutanoate + H2O + NAD(+)  (intracellular)
   Genes: SCHCODRAFT_02575450 [SCHCODRAFT_255011]

20. (S)-1-pyrroline-5-carboxylate:NAD+ oxidoreductase, EC 1.5.1.-, 1.5.1.12
   2 H2O + (S)-1-pyrroline-5-carboxylate + NAD(+) ⇌ H(+) + NADH(2-) + L-glutamate  (intracellular)
   Genes: SCHCODRAFT_02621114 [SCHCODRAFT_71606]

21. L-Glutamate:ammonia ligase (ADP-forming), EC 6.3.1.2
   H(+) + L-glutamine zwitterion + ADP + phosphate ⇌ NH4(+) + ATP + L-glutamate  (intracellular)
   Genes: SCHCODRAFT_02605551 [SCHCODRAFT_74705] or SCHCODRAFT_02621941 [SCHCODRAFT_80259]

22. (S)-1-pyrroline-5-carboxylate:NADP+ oxidoreductase, EC 1.5.1.12
   2 H2O + (S)-1-pyrroline-5-carboxylate + NADP(+) ⇌ H(+) + NADPH + L-glutamate  (intracellular)
   Genes: SCHCODRAFT_02621114 [SCHCODRAFT_71606]

23. L-glutamine:D-fructose-6-phosphate isomerase (deaminating), EC 2.6.1.16
   L-glutamine zwitterion + beta-D-fructofuranose 6-phosphate(2-) ⇌ 2-ammonio-2-deoxy-D-glucopyranose 6-phosphate(1-) + L-glutamate  (intracellular)
   Genes: SCHCODRAFT_02637886 [SCHCODRAFT_78455] or SCHCODRAFT_02631621 [SCHCODRAFT_257725]

24. L-Glutamine amidohydrolase, EC 1.4.1.13, 1.4.7.1, 3.5.1.2, 3.5.1.38, 4.3.3.6, 6.3.5.4, 6.3.5.5
   H2O + L-glutamine zwitterion ⇌ NH4(+) + L-glutamate  (intracellular)
   Genes: SCHCODRAFT_02605551 [SCHCODRAFT_74705] or SCHCODRAFT_02621941 [SCHCODRAFT_80259]

25. L-Asparagine amidohydrolase, EC 3.5.1.1, 3.5.1.38, 3.5.5.4
   NH4(+) + L-aspartate(1-) ⇌ L-asparagine zwitterion + H2O  (intracellular)
   Genes: SCHCODRAFT_02605973 [SCHCODRAFT_84546]

26. Succinate-semialdehyde:NADP+ oxidoreductase, EC 1.2.1.16, 1.2.1.79
   2 H(+) + succinate(2-) + NADPH ⇌ 4-oxobutanoate + H2O + NADP(+)  (intracellular)
   Genes: SCHCODRAFT_02575450 [SCHCODRAFT_255011]

27. L-alanine:oxaloacetate aminotransferase, EC 2.6.1.12
   pyruvate + L-aspartate(1-) ⇌ L-alanine zwitterion + oxaloacetate  (intracellular)
   Genes: SCHCODRAFT_02617999 [SCHCODRAFT_10951] or SCHCODRAFT_02643927 [SCHCODRAFT_61980]

28. L-Citrulline:L-aspartate ligase (AMP-forming), EC 6.3.4.5
   H(+) + diphosphate(3-) + AMP + (N(omega)-L-arginino)succinate(1-) ⇌ L-citrulline zwitterion + ATP + L-aspartate(1-)  (intracellular)
   Genes: SCHCODRAFT_02494852 [SCHCODRAFT_67333]

29. 2-(Nomega-L-arginino)succinate arginine-lyase (fumarate-forming), EC 4.3.2.1
   L-argininium(1+) + fumarate(2-) ⇌ (N(omega)-L-arginino)succinate(1-)  (intracellular)
   Genes: SCHCODRAFT_02606130 [SCHCODRAFT_81368]

Subsystem: Alanine, aspartate and glutamate metabolism